Organism: Falsigemmobacter intermedius. Proteins placed by automatic annotation (unreviewed entries).

Sub-pathway: D-ribose 5-phosphate from D-ribulose 5-phosphate (non-oxidative stage)
Step 1 of 1: ribose-5-phosphate isomerase (EC 5.3.1.6). Genes: rpiA (EP867_04795, A0A444MEA0)
  aldehydo-D-ribose 5-phosphate = D-ribulose 5-phosphate [RHEA:14657]

Sub-pathway: D-glyceraldehyde 3-phosphate and beta-D-fructose 6-phosphate from D-ribose 5-phosphate and D-xylulose 5-phosphate (non-oxidative stage)
Step 2 of 3: transaldolase (EC 2.2.1.2). Genes: fsa (EP867_08645, A0A3S3YKI5)
  D-sedoheptulose 7-phosphate + D-glyceraldehyde 3-phosphate = D-erythrose 4-phosphate + beta-D-fructose 6-phosphate [RHEA:17053]

Sub-pathway: D-ribulose 5-phosphate from D-glucose 6-phosphate (oxidative stage)
Step 1 of 3: glucose-6-phosphate dehydrogenase (NADP(+)) (EC 1.1.1.49); glucose-6-phosphate dehydrogenase [NAD(P)(+)] (EC 1.1.1.363). Genes: zwf (EP867_14370, A0A444M986)
  D-glucose 6-phosphate + NADP(+) = 6-phospho-D-glucono-1,5-lactone + NADPH + H(+) [RHEA:15841]
Step 2 of 3: 6-phosphogluconolactonase (EC 3.1.1.31). Genes: pgl (EP867_14375, A0A3S3UZR6)
  6-phospho-D-glucono-1,5-lactone + H2O = 6-phospho-D-gluconate + H(+) [RHEA:12556]

Pathway: pentose phosphate pathway (carbohydrate degradation) in Falsigemmobacter intermedius.
